Complex: Predicted complex ANKRD54-SORBS3
Organism: Homo sapiens
Complex Portal accession: CPX-25007

Components:
SORBS3 (Vinexin, UniProt O60504)
ANKRD54 (Ankyrin repeat domain-containing protein 54, UniProt Q6NXT1)

hu.MAP: huMAP3_05643.1
Evidence: machine learning method evidence used in automatic assertion (ECO:0008004)